AGORA2 Varibaculum cambriense DNF00696: Reactions with no subsystem
Organism: Varibaculum cambriense DNF00696
15 reactions and 35 genes.

- ADP [cytosol] + 4 H+ [extracellular space] + phosphate [cytosol] → ATP [cytosol] + H2O [cytosol] + 3 H+ [cytosol]. ATP synthase (four protons for one ATP) (EC 3.6.3.14), encoded by Varibaculum_cambriense_DNF00696__.RAST.CDS.955 and unknown genes and Varibaculum_cambriense_DNF00696__.RAST.CDS.953 and unknown genes and Varibaculum_cambriense_DNF00696__.RAST.CDS.952 and Varibaculum_cambriense_DNF00696__.RAST.CDS.954. MetaNetX MNXR81785.
- 2 H+ [cytosol] + 0.5 O2 [cytosol] + Ubiquinol-8 [cytosol] → H2O [cytosol] + 2 H+ [extracellular space] + Ubiquinone-8 [cytosol]. cytochrome oxidase bd (ubiquinol-8: 2 protons) (EC 1.10.3.14), encoded by (Varibaculum_cambriense_DNF00696__.RAST.CDS.1131 and Varibaculum_cambriense_DNF00696__.RAST.CDS.1132) or unknown genes and Varibaculum_cambriense_DNF00696__.RAST.CDS.1650 and unknown genes and (Varibaculum_cambriense_DNF00696__.RAST.CDS.1753 or Varibaculum_cambriense_DNF00696__.RAST.CDS.1129) and unknown gene and Varibaculum_cambriense_DNF00696__.RAST.CDS.1130). MetaNetX MNXR55178.
- Reduced ferredoxin + NADP+ → Oxidized ferredoxin + H+ + NADPH in the cytosol. frdo (EC 1.18.1.2), encoded by Varibaculum_cambriense_DNF00696__.RAST.CDS.716.
- Hydrogen [cytosol] + 2 H+ [cytosol] + Ubiquinone-8 [cytosol] → 2 H+ [extracellular space] + Ubiquinol-8 [cytosol]. hydrogenase (ubiquinone-8: 2 protons) (EC 1.12.99.6), encoded by (Varibaculum_cambriense_DNF00696__.RAST.CDS.387 and Varibaculum_cambriense_DNF00696__.RAST.CDS.388) or unknown genes and Varibaculum_cambriense_DNF00696__.RAST.CDS.389 and unknown gene and Varibaculum_cambriense_DNF00696__.RAST.CDS.1132). MetaNetX MNXR69266.
- 4.5 H+ [cytosol] + NADH [cytosol] + Ubiquinone-8 [cytosol] → 3.5 H+ [extracellular space] + NAD+ [cytosol] + Ubiquinol-8 [cytosol]. NADH dehydrogenase (ubiquinone-8 & 3.5 protons) (EC 1.6.5.3), encoded by Varibaculum_cambriense_DNF00696__.RAST.CDS.1803 and Varibaculum_cambriense_DNF00696__.RAST.CDS.1790 and Varibaculum_cambriense_DNF00696__.RAST.CDS.1796 and Varibaculum_cambriense_DNF00696__.RAST.CDS.1793 and Varibaculum_cambriense_DNF00696__.RAST.CDS.1791 and Varibaculum_cambriense_DNF00696__.RAST.CDS.1800 and Varibaculum_cambriense_DNF00696__.RAST.CDS.1794 and Varibaculum_cambriense_DNF00696__.RAST.CDS.1799 and Varibaculum_cambriense_DNF00696__.RAST.CDS.1797 and Varibaculum_cambriense_DNF00696__.RAST.CDS.1795 and Varibaculum_cambriense_DNF00696__.RAST.CDS.1802 and Varibaculum_cambriense_DNF00696__.RAST.CDS.1798 and Varibaculum_cambriense_DNF00696__.RAST.CDS.1792 and Varibaculum_cambriense_DNF00696__.RAST.CDS.1801. MetaNetX MNXR83431.
- 2 H+ [cytosol] + Nitrate [cytosol] + Ubiquinol-8 [cytosol] → H2O [cytosol] + 2 H+ [extracellular space] + Nitrite [cytosol] + Ubiquinone-8 [cytosol]. Nitrate reductase (Ubiquinol-8) (EC 1.7.99.4), encoded by Varibaculum_cambriense_DNF00696__.RAST.CDS.1828 and Varibaculum_cambriense_DNF00696__.RAST.CDS.1826 and Varibaculum_cambriense_DNF00696__.RAST.CDS.1825 and Varibaculum_cambriense_DNF00696__.RAST.CDS.1827. MetaNetX MNXR55771.
- 2 H+ [cytosol] + Menaquinol 8 [cytosol] + 0.5 O2 [cytosol] → H2O [cytosol] + 2 H+ [extracellular space] + Menaquinone 8 [cytosol]. cytochrome oxidase bd (menaquinol-8: 2 protons) (EC 1.10.3.12), encoded by Varibaculum_cambriense_DNF00696__.RAST.CDS.1132 or Varibaculum_cambriense_DNF00696__.RAST.CDS.1131 or Varibaculum_cambriense_DNF00696__.RAST.CDS.1650. MetaNetX MNXR68616.
- Hydrogen [cytosol] + 2 H+ [cytosol] + Menaquinone 8 [cytosol] → 2 H+ [extracellular space] + Menaquinol 8 [cytosol]. Hydrogenase (menaquinone8: 2 protons) (EC 1.12.99.6), encoded by Varibaculum_cambriense_DNF00696__.RAST.CDS.388 and Varibaculum_cambriense_DNF00696__.RAST.CDS.387. MetaNetX MNXR69267.
- Dimethyl sulfoxide + Menaquinol 8 → Dimethyl sulfide + H2O + Menaquinone 8 in the cytosol. Dimethyl sulfoxide reductase (Menaquinol 8) (EC 1.8.5.3), encoded by Varibaculum_cambriense_DNF00696__.RAST.CDS.1229 and Varibaculum_cambriense_DNF00696__.RAST.CDS.1232 and Varibaculum_cambriense_DNF00696__.RAST.CDS.1230. MetaNetX MNXR26703.
- 0.0030965 10-Formyltetrahydrofolate + 0.0030965 2-Demethylmenaquinone 8 + 0.0030965 5-Methyltetrahydrofolate + 0.0030965 acyl carrier protein + 0.025011 Peptidoglycan polymer (n subunits) + 0.0030965 Adenosylcobalamin + 0.42793 L-alanine + 0.0030965 S-Adenosyl-L-methionine + 0.2467 L-arginine + 0.20083 L-asparagine + 0.20083 L-aspartate + 40.1102 ATP + 0.0030965 calcium(2+) + 0.0030965 Chloride + 0.010648 cardiolipin (tetraoctadecanoyl, n-C18:0) + 0.010648 cardiolipin (14-methyl-hexadecanoyl, anteiso-C17) + 0.010648 cardiolipin (15-methyl-hexadecanoyl, iso-C17) + 0.0030965 CoA + 0.0030965 Co2+ + 0.084104 CTP + 0.0030965 Cu2+ + 0.076147 L-cysteine + 0.015022 dATP + 0.017019 dCTP + 0.017019 dGTP + DNA replication + 0.015022 dTTP + 0.0030965 FAD + 0.0030965 Fe2+ + 0.0030965 Fe3+ + 0.21909 L-glutamine + 0.21909 L-glutamate + 0.50987 Glycine + 0.001806 glycerol teichoic acid (n=45), linked, unsubstituted + 0.001806 glycerol teichoic acid (n=45), linked, D-ala substituted + 0.001806 glycerol teichoic acid (n=45), linked, glucose substituted + 0.0030965 Reduced glutathione + 0.13541 GTP + 35.5403 H2O + 0.079264 L-histidine + 0.2418 L-isoleucine + 0.0030965 potassium + 0.37539 L-leucine + 0.28544 L-lysine + 0.1278 L-methionine + 0.0030965 magnesium + 0.0030965 Mn2+ + 0.0030965 Menaquinone 8 + 0.0030965 NAD+ + 0.0030965 NADP+ + 0.010648 phosphatidylethanolamine (dioctadecanoyl, n-C18:0) + 0.010648 Phosphatidylethanolamine (14-methyl-hexadecanoyl, anteiso-C17) + 0.010648 Phosphatidylethanolamine (15-methyl-hexadecanoyl, iso-C17) + 0.010648 Phosphatidylglycerol (dioctadecanoyl, n-C18:0) + 0.010648 Phosphatidylglycerol (14-methyl-hexadecanoyl, anteiso-C17) + 0.010648 Phosphatidylglycerol (15-methyl-hexadecanoyl, iso-C17) + 0.15452 L-phenylalanine + 0.0030965 Protoheme + 0.18435 L-proline + Protein biosynthesis + 0.0030965 Putrescine + 0.0030965 Pyridoxal 5-phosphate + 0.0030965 Ubiquinone-8 + 0.0030965 Riboflavin + RNA transcription + 0.17946 L-serine + 0.0030965 Siroheme + 0.0030965 sulfate + 0.0030965 Spermidine + 0.001885 minor teichoic acid (acetylgalactosamine glucose phosphate, n=30) + 0.0030965 5,6,7,8-Tetrahydrofolate + 0.0030965 Thiamine diphosphate + 0.21107 L-threonine + 0.047202 L-tryptophan + 0.12068 L-tyrosine + 0.025011 Undecaprenyl diphosphate + 0.090832 UTP + 0.35223 L-valine + 0.0030965 Zinc → 0.025011 Peptidoglycan polymer (n-1 subunits) + 40 ADP + 0.0030965 apoprotein + Produced biomass + 0.0030965 Cobinamide + 0.0030965 5,6-Dimethylbenzimidazole + 40 H+ + 39.9969 phosphate + 0.4846 Diphosphate in the cytosol. bio1, no gene assigned.
- 2 H+ [cytosol] + Menaquinol 8 [cytosol] + Nitrate [cytosol] → H2O [cytosol] + 2 H+ [extracellular space] + Menaquinone 8 [cytosol] + Nitrite [cytosol]. Nitrate reductase (Menaquinol-8) (EC 1.7.99.4), encoded by Varibaculum_cambriense_DNF00696__.RAST.CDS.1827 and Varibaculum_cambriense_DNF00696__.RAST.CDS.1825 and Varibaculum_cambriense_DNF00696__.RAST.CDS.1826 and Varibaculum_cambriense_DNF00696__.RAST.CDS.1828. MetaNetX MNXR69545.
- H+ + Menaquinol 8 + Trimethylamine N-oxide → H2O + Menaquinone 8 + trimethylamine in the cytosol. Trimethylamine N-oxide reductase (menaquinol 8) (EC 1.6.6.9), encoded by Varibaculum_cambriense_DNF00696__.RAST.CDS.1230 and Varibaculum_cambriense_DNF00696__.RAST.CDS.1229 and Varibaculum_cambriense_DNF00696__.RAST.CDS.1232. MetaNetX MNXR26708.
- 2-Demethylmenaquinol 8 + Dimethyl sulfoxide → 2-Demethylmenaquinone 8 + Dimethyl sulfide + H2O in the cytosol. Dimethyl sulfoxide reductase (Demethylmenaquinol 8) (EC 1.8.5.3), encoded by Varibaculum_cambriense_DNF00696__.RAST.CDS.1232 and Varibaculum_cambriense_DNF00696__.RAST.CDS.1229 and Varibaculum_cambriense_DNF00696__.RAST.CDS.1230. MetaNetX MNXR26772.
- 2-Demethylmenaquinone 8 + Hydrogen → 2-Demethylmenaquinol 8 in the cytosol. Hydrogenase (Demethylmenaquinone-8: 2 protons) (EC 1.12.99.6), encoded by Varibaculum_cambriense_DNF00696__.RAST.CDS.388 and Varibaculum_cambriense_DNF00696__.RAST.CDS.387. MetaNetX MNXR69268.
- 2-Demethylmenaquinol 8 + H+ + Trimethylamine N-oxide → 2-Demethylmenaquinone 8 + H2O + trimethylamine in the cytosol. Trimethylamine N-oxide reductase (demethylmenaquinol 8) (EC 1.6.6.9), encoded by Varibaculum_cambriense_DNF00696__.RAST.CDS.1229 and Varibaculum_cambriense_DNF00696__.RAST.CDS.1232 and Varibaculum_cambriense_DNF00696__.RAST.CDS.1230. MetaNetX MNXR26771.

Genes: Varibaculum_cambriense_DNF00696__.RAST.CDS.955, Varibaculum_cambriense_DNF00696__.RAST.CDS.953, Varibaculum_cambriense_DNF00696__.RAST.CDS.952, Varibaculum_cambriense_DNF00696__.RAST.CDS.954, Varibaculum_cambriense_DNF00696__.RAST.CDS.1131, Varibaculum_cambriense_DNF00696__.RAST.CDS.1132, Varibaculum_cambriense_DNF00696__.RAST.CDS.1650, Varibaculum_cambriense_DNF00696__.RAST.CDS.1753, Varibaculum_cambriense_DNF00696__.RAST.CDS.1129, Varibaculum_cambriense_DNF00696__.RAST.CDS.1130, Varibaculum_cambriense_DNF00696__.RAST.CDS.1229, Varibaculum_cambriense_DNF00696__.RAST.CDS.1232, Varibaculum_cambriense_DNF00696__.RAST.CDS.1230, Varibaculum_cambriense_DNF00696__.RAST.CDS.716, Varibaculum_cambriense_DNF00696__.RAST.CDS.387, Varibaculum_cambriense_DNF00696__.RAST.CDS.388, Varibaculum_cambriense_DNF00696__.RAST.CDS.389, Varibaculum_cambriense_DNF00696__.RAST.CDS.1803, Varibaculum_cambriense_DNF00696__.RAST.CDS.1790, Varibaculum_cambriense_DNF00696__.RAST.CDS.1796, Varibaculum_cambriense_DNF00696__.RAST.CDS.1793, Varibaculum_cambriense_DNF00696__.RAST.CDS.1791, Varibaculum_cambriense_DNF00696__.RAST.CDS.1800, Varibaculum_cambriense_DNF00696__.RAST.CDS.1794, Varibaculum_cambriense_DNF00696__.RAST.CDS.1799, Varibaculum_cambriense_DNF00696__.RAST.CDS.1797, Varibaculum_cambriense_DNF00696__.RAST.CDS.1795, Varibaculum_cambriense_DNF00696__.RAST.CDS.1802, Varibaculum_cambriense_DNF00696__.RAST.CDS.1798, Varibaculum_cambriense_DNF00696__.RAST.CDS.1792, Varibaculum_cambriense_DNF00696__.RAST.CDS.1801, Varibaculum_cambriense_DNF00696__.RAST.CDS.1828, Varibaculum_cambriense_DNF00696__.RAST.CDS.1826, Varibaculum_cambriense_DNF00696__.RAST.CDS.1825, Varibaculum_cambriense_DNF00696__.RAST.CDS.1827